Organism: Chryseobacterium elymi. Proteins placed by automatic annotation (unreviewed entries).

Other members. Genes: efp (DRF60_04520, A0A3D9DNY8)

Pathway: polypeptide chain elongation (protein biosynthesis) in Chryseobacterium elymi.
